Pathway: Fructose and mannose metabolism - Fibrella sp. ES10-3-2-2
KEGG pathway fib00051
Organism: Fibrella sp. ES10-3-2-2 (Prokaryotes > Bacteria > Bacteroidota > Fibrella)
Derived from the reference map by orthology, which does not show that the pathway is active here.
Class: Metabolism > Carbohydrate metabolism

## GDP-Man biosynthesis, Fru-6P => GDP-Man (module M01000, complete in this genome)
1) D-Fructose 6-phosphate <=> D-Mannose 6-phosphate. D-Mannose 6-phosphate <=> D-Fructose 6-phosphate (R00772, EC 5.3.1.8). Catalysed by mannose-6-phosphate isomerase: A6C57_19165.
2) D-Mannose 6-phosphate <=> D-Mannose 1-phosphate (R01818, EC 5.4.2.8). Catalysed by phosphomannomutase: A6C57_01845.
3) D-Mannose 1-phosphate => GDP-mannose. GTP + D-Mannose 1-phosphate <=> Diphosphate + GDP-mannose (R00885, EC 2.7.7.13). Catalysed by mannose-1-phosphate guanylyltransferase: A6C57_07080.

## GDP-L-Fuc biosynthesis, GDP-Man => GDP-L-Fuc (module M01016, complete in this genome)
1) GDP-mannose => GDP-4-dehydro-6-deoxy-D-mannose. GDP-mannose <=> GDP-4-dehydro-6-deoxy-D-mannose + H2O (R00888, EC 4.2.1.47). Catalysed by GDPmannose 4,6-dehydratase: A6C57_05775, A6C57_05860.
2) GDP-4-dehydro-6-deoxy-D-mannose => GDP-L-fucose. GDP-L-fucose + NADP+ <=> GDP-4-dehydro-6-deoxy-D-mannose + NADPH + H+ (R05692, EC 1.1.1.271). Catalysed by GDP-L-fucose synthase: A6C57_03900.

## Further reactions
* D-Fructose => D-Fructose 6-phosphate. ATP + D-Fructose <=> ADP + D-Fructose 6-phosphate (R00760, EC 2.7.1.4). Catalysed by fructokinase: A6C57_09340, A6C57_13235.
* D-Fructose 6-phosphate => D-Fructose 1,6-bisphosphate. ATP + D-Fructose 6-phosphate <=> ADP + D-Fructose 1,6-bisphosphate (R00756, EC 2.7.1.11). Catalysed by 6-phosphofructokinase 1: A6C57_00700; 6-phosphofructokinase 2: A6C57_05450.
* D-Fructose 1,6-bisphosphate => D-Fructose 6-phosphate. D-Fructose 1,6-bisphosphate + H2O <=> D-Fructose 6-phosphate + Orthophosphate (R00762, EC 3.1.3.11). Catalysed by fructose-1,6-bisphosphatase I: A6C57_06470, A6C57_21625.
* D-Fructose 1,6-bisphosphate <=> D-Glyceraldehyde 3-phosphate. D-Fructose 1,6-bisphosphate <=> Glycerone phosphate + D-Glyceraldehyde 3-phosphate (R01068, EC 4.1.2.13). Catalysed by fructose-bisphosphate aldolase, class II: A6C57_19215.
* D-Glyceraldehyde 3-phosphate <=> Glycerone phosphate (R01015, EC 5.3.1.1). Catalysed by triosephosphate isomerase (TIM): A6C57_04275.
* D-Fructose 1-phosphate <=> Glycerone phosphate + D-Glyceraldehyde (R02568, EC 4.1.2.13). Catalysed by fructose-bisphosphate aldolase, class II: A6C57_19215.
* GDP-mannose => GDP-D-mannuronate. GDP-mannose + H2O + 2 NAD+ <=> GDP-D-mannuronate + 2 NADH + 2 H+ (R00880, EC 1.1.1.132). Catalysed by GDP-mannose 6-dehydrogenase: A6C57_20705.
* 1,4-beta-D-Mannan => D-Mannose. 1,4-beta-D-Mannan + (n-1) H2O <=> n D-Mannose (R01332, EC 3.2.1.78). Catalysed by mannan endo-1,4-beta-mannosidase: A6C57_10755, A6C57_10820.
* Fructan => D-Fructose. Fructan(n+1) + H2O <=> D-Fructose + Fructan(n) (R00879, EC 3.2.1.80). Catalysed by fructan beta-fructosidase: A6C57_09335.
* L-Rhamnose <=> L-Rhamnulose (R02437, EC 5.3.1.14). Catalysed by L-rhamnose isomerase / sugar isomerase: A6C57_14925.
* ADP-mannose => D-Mannose 1-phosphate. ADP-mannose + H2O <=> AMP + D-Mannose 1-phosphate (R02677, EC 3.6.1.21). Catalysed by ADP-sugar diphosphatase: A6C57_09770.
* D-Sorbitol <=> D-Fructose. D-Sorbitol + NAD+ <=> D-Fructose + NADH + H+ (R00875, EC 1.1.1.14). Catalysed by L-iditol 2-dehydrogenase: A6C57_04670.
* alpha-D-Glucose <=> D-Fructose (R00878, EC 5.3.1.5). Catalysed by xylose isomerase: A6C57_08440.
* D-Sorbitol => alpha-D-Glucose. D-Sorbitol + Oxygen <=> alpha-D-Glucose + Hydrogen peroxide (R11620, EC 1.1.3.41). Catalysed by alditol oxidase: A6C57_08695.
* D-Allose 6-phosphate <=> D-Allulose 6-phosphate (R09030, EC 5.3.1.6). Catalysed by ribose 5-phosphate isomerase B: A6C57_07415.
* L-Fucono-1,5-lactone => L-Fuconate. L-Fucono-1,5-lactone + H2O <=> L-Fuconate (R10689, EC 3.1.1.120). Catalysed by L-fucono-1,5-lactonase: A6C57_13950.
* beta-L-Fucopyranose => L-Fucono-1,5-lactone. beta-L-Fucopyranose + NADP+ <=> L-Fucono-1,5-lactone + NADPH + H+ (R13105, EC 1.1.1.435). Catalysed by L-fucose dehydrogenase: A6C57_13955.

## Other genes on the map
* A6C57_13965: L-fucose mutarotase [K29028; EC 5.1.3.29]

## Modules complete in this genome
* GDP-L-Fuc biosynthesis, GDP-Man => GDP-L-Fuc (M01016)
* GDP-Man biosynthesis, Fru-6P => GDP-Man (M01000)
